Organism: Populus trichocarpa
Source: PlantGSEA

Genes (1):
Potri.016G036200

Set: KEGG_DNA_GYRASE_SUBUNIT_B
DNA gyrase subunit B
